(R)-pantothenate biosynthesis in Actinomadura madurae

Class: Cofactor biosynthesis. Proteins placed by automatic annotation (unreviewed entries).

Sub-pathway: (R)-pantoate from 3-methyl-2-oxobutanoate
Step 1 of 2: 3-methyl-2-oxobutanoate hydroxymethyltransferase (EC 2.1.2.11). Genes: panB (SAMN04489713_101535, A0A1I4WWI8)
  (6R)-5,10-methylene-5,6,7,8-tetrahydrofolate + 3-methyl-2-oxobutanoate + H2O = 2-dehydropantoate + (6S)-5,6,7,8-tetrahydrofolate [RHEA:11824]

Sub-pathway: beta-alanine from L-aspartate
Step 1 of 1: aspartate 1-decarboxylase (EC 4.1.1.11). Genes: panD (SAMN04489713_104210, A0A1I5ENL4), panD (SAMN04489713_10688, A0A1I5H9D3)
  L-aspartate + H(+) = beta-alanine + CO2 [RHEA:19497]

Sub-pathway: (R)-pantothenate from (R)-pantoate and beta-alanine
Step 1 of 1: pantoate--beta-alanine ligase (AMP-forming) (EC 6.3.2.1). Genes: panC (SAMN04489713_104211, A0A1I5EP49)
  (R)-pantoate + beta-alanine + ATP = (R)-pantothenate + AMP + diphosphate + H(+) [RHEA:10912]
